# Arginine and proline metabolism - Candidatus Vallotiella hemipterorum
KEGG pathway vtr00330
Organism: Candidatus Vallotiella hemipterorum (Prokaryotes > Bacteria > Betaproteobacteria > Vallotiella)
Genes are placed on KEGG's reference pathway by orthology. The organism may not use every step.
Class: Metabolism > Amino acid metabolism

Proline biosynthesis, glutamate => proline (module M00015, complete in this genome)
1. L-Glutamate => L-Glutamyl 5-phosphate. ATP + L-Glutamate <=> ADP + L-Glutamyl 5-phosphate (R00239, EC 2.7.2.11). Catalysed by glutamate 5-kinase: proB (MYVALT_F_00240).
2. L-Glutamyl 5-phosphate => L-Glutamate 5-semialdehyde. L-Glutamate 5-semialdehyde + Orthophosphate + NADP+ <=> L-Glutamyl 5-phosphate + NADPH + H+ (R03313, EC 1.2.1.41). Catalysed by glutamate-5-semialdehyde dehydrogenase: proA (MYVALT_F_00540).
3. L-Glutamate 5-semialdehyde <=> (S)-1-Pyrroline-5-carboxylate. L-Glutamate 5-semialdehyde <=> (S)-1-Pyrroline-5-carboxylate + H2O (R03314). Non-enzymatic.
4. (S)-1-Pyrroline-5-carboxylate <=> L-Proline. L-Proline + NADP+ <=> (S)-1-Pyrroline-5-carboxylate + NADPH + H+ (R01251, EC 1.5.1.2). Catalysed by pyrroline-5-carboxylate reductase: proC (MYVALT_F_00750).

Further reactions
* L-Arginine => Agmatine. L-Arginine <=> Agmatine + CO2 (R00566, EC 4.1.1.19). Catalysed by arginine decarboxylase: adiA (MYVALT_F_01390).
* (S)-1-Pyrroline-5-carboxylate <=> L-Proline. L-Proline + NAD+ <=> (S)-1-Pyrroline-5-carboxylate + NADH + H+ (R01248, EC 1.5.1.2). Catalysed by pyrroline-5-carboxylate reductase: proC.
* L-1-Pyrroline-3-hydroxy-5-carboxylate => Hydroxyproline. Hydroxyproline + NAD+ <=> L-1-Pyrroline-3-hydroxy-5-carboxylate + NADH + H+ (R03291, EC 1.5.1.2). Catalysed by pyrroline-5-carboxylate reductase: proC.
* L-1-Pyrroline-3-hydroxy-5-carboxylate => Hydroxyproline. Hydroxyproline + NADP+ <=> L-1-Pyrroline-3-hydroxy-5-carboxylate + NADPH + H+ (R03293, EC 1.5.1.2). Catalysed by pyrroline-5-carboxylate reductase: proC.

Compounds on the reference map, across all species
Peptide; S-Adenosyl-L-methionine; Pyruvate; L-Glutamate; Glyoxylate; L-Arginine; L-Ornithine; Urea; Putrescine; L-Proline; Agmatine; Sarcosine; p-Coumaroyl-CoA; Creatine; Spermidine; 4-Aminobutanoate; Feruloyl-CoA; 5-Aminopentanoate; N-Carbamoylputrescine; L-Aspartate 4-semialdehyde; Nitric oxide; 4-Aminobutyraldehyde; Guanidinoacetate; Spermine; D-Proline; Creatinine; Homocarnosine; 1,3-Diaminopropane; 4-Guanidinobutanoate; N-Carbamoylsarcosine; 5-Amino-2-oxopentanoic acid; S-Adenosylmethioninamine; Hydroxyproline; L-Glutamate 5-semialdehyde; N-Acetyl-L-glutamate 5-semialdehyde; Nopaline; Phosphocreatine; N-Methylhydantoin; 4-Guanidinobutanal; N-Acetylputrescine; 4-Acetamidobutanoate; 4-Guanidinobutanamide; Phosphoguanidinoacetate; L-Glutamyl 5-phosphate; N2-Succinyl-L-arginine; Norspermidine; N2-Succinyl-L-ornithine; 1-Pyrroline-2-carboxylate; 5-Guanidino-2-oxopentanoate; (S)-1-Pyrroline-5-carboxylate; Octopine; L-1-Pyrroline-3-hydroxy-5-carboxylate; trans-3-Hydroxy-L-proline; N-Succinyl-L-glutamate; N-Succinyl-L-glutamate 5-semialdehyde; N(omega)-Hydroxyarginine; N4-Acetylaminobutanal; L-4-Hydroxyglutamate semialdehyde; L-Arginine phosphate; (4R)-4-Hydroxy-2-oxoglutarate; L-erythro-4-Hydroxyglutamate; Feruloylputrescine; gamma-L-Glutamylputrescine; gamma-Glutamyl-gamma-aminobutyraldehyde; 4-(L-gamma-Glutamylamino)butanoate; Carboxyspermidine; Carboxynorspermidine; p-Coumaroylputrescine; cis-3-Hydroxy-L-proline; N1-(3-Aminopropyl)agmatine; N1-[(S)-3-amino-3-carboxypropyl]agmatine

Modules complete in this genome
* Proline biosynthesis, glutamate => proline (M00015)

Related pathways
* Citrate cycle (TCA cycle); Arginine biosynthesis; Alanine, aspartate and glutamate metabolism; Glycine, serine and threonine metabolism; Cysteine and methionine metabolism; Lysine degradation; D-Amino acid metabolism; Glutathione metabolism; Glyoxylate and dicarboxylate metabolism; Butanoate metabolism; Pantothenate and CoA biosynthesis
